Cellular respiration > oxidative phosphorylation > NADH dehydrogenase complex > module Q (electron output)
Spirodela polyrhiza, MapMan bin assignment (PLAZA 5.0)

Identifier: 2.4.1.2
Parent bin: Cellular respiration > oxidative phosphorylation > NADH dehydrogenase complex
Child terms with annotated genes: Cellular respiration > oxidative phosphorylation > NADH dehydrogenase complex > module Q (electron output) > component NQO6/PSST (1); Cellular respiration > oxidative phosphorylation > NADH dehydrogenase complex > module Q (electron output) > component NQO9/TYKY (1)

Cellular respiration > oxidative phosphorylation > NADH dehydrogenase complex > module Q (electron output) > component NQO6/PSST (1):
- Spipo8G0038300

Cellular respiration > oxidative phosphorylation > NADH dehydrogenase complex > module Q (electron output) > component NQO9/TYKY (1):
- Spipo2G0105200
